L-homocysteine biosynthesis in Sphingopyxis fribergensis

Class: Amino-acid biosynthesis. Proteins placed by automatic annotation (unreviewed entries).

Sub-pathway: L-homocysteine from S-adenosyl-L-homocysteine
Step 1 of 1: adenosylhomocysteinase (EC 3.13.2.1). Genes: ahcY (SKP52_17970, A0A0A7PKE7)
  S-adenosyl-L-homocysteine + H2O = L-homocysteine + adenosine [RHEA:21708]
